Formaldehyde degradation in Paraburkholderia panacisoli

Class: One-carbon metabolism. Proteins placed by automatic annotation (unreviewed entries).

Sub-pathway: formate from formaldehyde (H(4)MPT route)
Step 3 of 5: methenyltetrahydromethanopterin cyclohydrolase (EC 3.5.4.27). Genes: mch (FVF58_22430, A0A5B0GZ71)
  5,10-methenyl-5,6,7,8-tetrahydromethanopterin + H2O = N(5)-formyl-5,6,7,8-tetrahydromethanopterin + H(+) [RHEA:19053]
Step 4 of 5: formylmethanofuran--tetrahydromethanopterin N-formyltransferase (EC 2.3.1.101). Genes: fhcD (FVF58_22560, A0A5B0GYW3)
  N-formylmethanofuran + 5,6,7,8-tetrahydromethanopterin + H(+) = N(5)-formyl-5,6,7,8-tetrahydromethanopterin + methanofuran [RHEA:18061]
